Organism: Oropetium thomaeum
Source: MapMan bin assignment (PLAZA 5.0)

Genes assigned to this bin (3):
- Ot_Chr3_gn34255
- Ot_Chr4_g25866
- Ot_Chr4_g00167

MapMan bin: External stimuli response > symbiont > symbiosis signalling pathway > calcium cation channel (DMI1/Pollux/Castor)
Identifier: 26.10.1.4
Parent bin: External stimuli response > symbiont > symbiosis signalling pathway
